Cell wall organisation > sporopollenin > exine wall formation
Solanum lycopersicum, MapMan bin assignment (MapMan store resource 539)

Identifier: 21.8.3
Parent bin: Cell wall organisation > sporopollenin
Child terms with annotated genes: Cell wall organisation > sporopollenin > exine wall formation > exine patterning factor (DEX1) (2); Cell wall organisation > sporopollenin > exine wall formation > exine patterning factor (NEF1) (1); Cell wall organisation > sporopollenin > exine wall formation > primexine deposition factor (NPU) (1)

Cell wall organisation > sporopollenin > exine wall formation > exine patterning factor (DEX1) (2):
LOC101254824 Solyc10g085060

Cell wall organisation > sporopollenin > exine wall formation > exine patterning factor (NEF1) (1):
- LOC101250387 (uncharacterized LOC101250387)

Cell wall organisation > sporopollenin > exine wall formation > primexine deposition factor (NPU) (1):
Solyc03g118520
